MapMan bin: Protein biosynthesis > ribosome biogenesis > large ribosomal subunit (LSU) > LSU processome > 60S ribosomal subunit cytoplasmic maturation > maturation factor (REIL)
Species: Davidia involucrata
Database: MapMan bin assignment (PLAZA 5.0)
Identifier: 17.1.2.2.3.2
Parent bin: Protein biosynthesis > ribosome biogenesis > large ribosomal subunit (LSU) > LSU processome > 60S ribosomal subunit cytoplasmic maturation

Genes assigned to this bin (2):
- Dinv18146
- Dinv03491
